MapMan bin: Solute transport > carrier-mediated transport > fatty acid transporter (FAX)
Species: Sequoiadendron giganteum
Database: MapMan bin assignment (PLAZA 5.0)
Identifier: 24.2.21
Parent bin: Solute transport > carrier-mediated transport

Genes assigned to this bin (2):
- SEGI_31971
- SEGI_36327
